A KEGG organism pathway
Organism: Paracoccus aerodenitrificans (Prokaryotes > Bacteria > Alphaproteobacteria > Paracoccus)
Genes are placed on KEGG's reference pathway by orthology. The organism may not use every step.

## Genes
  rocF (PAE61_13265): arginase [K01476; EC 3.5.3.1]
  PAE61_17375: type III PLP-dependent enzyme [K01581; EC 4.1.1.17]
  petA (PAE61_03600): ubiquinol-cytochrome c reductase iron-sulfur subunit [K00411; EC 7.1.1.8]

This pathway is Efferocytosis - Paracoccus aerodenitrificans.
KEGG pathway paez04148
Class: Cellular Processes > Transport and catabolism
